Cell wall organisation > cell wall proteins > hydroxyproline-rich glycoprotein activities > arabinogalactan-protein activities
Capsicum annuum, MapMan bin assignment (PLAZA 5.0)

Identifier: 21.4.1.1
Parent bin: Cell wall organisation > cell wall proteins > hydroxyproline-rich glycoprotein activities
Child terms with annotated genes: Cell wall organisation > cell wall proteins > hydroxyproline-rich glycoprotein activities > arabinogalactan-protein activities > classical arabinogalactan protein (8); Cell wall organisation > cell wall proteins > hydroxyproline-rich glycoprotein activities > arabinogalactan-protein activities > lysine-rich arabinogalactan protein (2); Cell wall organisation > cell wall proteins > hydroxyproline-rich glycoprotein activities > arabinogalactan-protein activities > Fasciclin-type arabinogalactan protein (FLA) (27); Cell wall organisation > cell wall proteins > hydroxyproline-rich glycoprotein activities > arabinogalactan-protein activities > Xylogen-type arabinogalactan protein (XYP/XYLP) (16); Cell wall organisation > cell wall proteins > hydroxyproline-rich glycoprotein activities > arabinogalactan-protein activities > arabinogalactan protein glycosylation (8)

Cell wall organisation > cell wall proteins > hydroxyproline-rich glycoprotein activities > arabinogalactan-protein activities > classical arabinogalactan protein (8):
CAN.G101.7 CAN.G1173.3 CAN.G167.8 CAN.G170.7 CAN.G2895.2 CAN.G426.28 CAN.G631.25 CAN.G920.1

Cell wall organisation > cell wall proteins > hydroxyproline-rich glycoprotein activities > arabinogalactan-protein activities > lysine-rich arabinogalactan protein (2):
CAN.G1823.3, CAN.G260.2

Cell wall organisation > cell wall proteins > hydroxyproline-rich glycoprotein activities > arabinogalactan-protein activities > Fasciclin-type arabinogalactan protein (FLA) (27):
- CAN.G631.12
- CAN.G897.5
- CAN.G492.38
- CAN.G674.22
- CAN.G1543.1
- CAN.G86.36
- CAN.G888.14
- CAN.G137.60
- CAN.G185.21
- CAN.G177.11
- CAN.G294.29
- CAN.G1305.32
- CAN.G67.11
- CAN.G86.39
- CAN.G170.7
- CAN.G911.8
- CAN.G1169.6
- CAN.G294.13
- CAN.G1169.5
- CAN.G1001.25
- CAN.G1169.7
- CAN.G888.13
- CAN.G394.55
- CAN.G337.1
- CAN.G353.22
- CAN.G137.59
- CAN.G1169.4

Cell wall organisation > cell wall proteins > hydroxyproline-rich glycoprotein activities > arabinogalactan-protein activities > Xylogen-type arabinogalactan protein (XYP/XYLP) (16):
CAN.G1094.20 CAN.G1094.21 CAN.G367.3 CAN.G1549.12 CAN.G231.11 CAN.G423.11 CAN.G1549.23 CAN.G158.7 CAN.G11.37 CAN.G65.212 CAN.G1361.2 CAN.G280.14 CAN.G1549.24 CAN.G523.89 CAN.G1361.3 CAN.G231.12

Cell wall organisation > cell wall proteins > hydroxyproline-rich glycoprotein activities > arabinogalactan-protein activities > arabinogalactan protein glycosylation (8):
CAN.G628.55 CAN.G108.15 CAN.G16.14 CAN.G999.16 CAN.G660.30 CAN.G305.49 CAN.G27.50 CAN.G532.53
